L-phenylalanine biosynthesis in Micromonospora olivasterospora

Class: Amino-acid biosynthesis. Proteins placed by automatic annotation (unreviewed entries).

Sub-pathway: phenylpyruvate from prephenate
Step 1 of 1: prephenate dehydratase (EC 4.2.1.51). Genes: pheA (JD77_02366, A0A562I8R3)
  prephenate + H(+) = 3-phenylpyruvate + CO2 + H2O [RHEA:21648]
